Selenoamino acid metabolism in Clostridium beijerinckii G117
Subsystem of AGORA2 Clostridium beijerinckii G117, a genome-scale metabolic model of Clostridium beijerinckii G117, version 2.01. It holds 3 reactions and 6 genes.

1. Cystathionine Gamma-Lyase (HMR_7137), EC 4.4.1.1
   H2O + selenomethionine <-> 2-Oxobutanoate + Methaneselenol + Ammonium  (cytosol)
   Genes: 1200349.3.3626.peg

2. Se-Adenosylselenohomocysteine Hydrolase (SEAHCYSHYD), EC 3.3.1.1
   H2O + Se-Adenosylselenohomocysteine -> Adenosine + Selenohomocysteine  (cytosol)
   Genes: WP_017209284.1 or WP_017212962.1 or WP_017209633.1 or A599_RS0126305

3. Selanocystathionine Beta-Synthase (SELCYSTS), EC 4.2.1.22
   Selenohomocysteine + L-serine -> H2O + Selenocystathionine  (cytosol)
   Genes: A599_RS0122180